MapMan bin: Amino acid metabolism > biosynthesis > serine family > non-photorespiratory serine > phosphoserine aminotransferase
Species: Amborella trichopoda
Database: MapMan bin assignment (PLAZA 5.0)
Identifier: 4.1.4.1.2
Parent bin: Amino acid metabolism > biosynthesis > serine family > non-photorespiratory serine

Genes assigned to this bin (4):
ATR0329G002, ATR0553G001, ATR0749G088, ATR0763G123
